A KEGG organism pathway
Organism: Geotrypetes seraphini (Gaboon caecilian) (Eukaryotes > Animals > Amphibians > Gymnophiona)
Genes are placed on KEGG's reference pathway by orthology. The organism may not use every step.

Reaction sequence 1
1) L-Lysine => N6-(L-1,3-Dicarboxypropyl)-L-lysine. N6-(L-1,3-Dicarboxypropyl)-L-lysine + NADP+ + H2O <=> L-Lysine + 2-Oxoglutarate + NADPH + H+ (R00716, EC 1.5.1.8). Catalysed by alpha-aminoadipic semialdehyde synthase: AASS (117367147).
2) N6-(L-1,3-Dicarboxypropyl)-L-lysine <=> L-2-Aminoadipate 6-semialdehyde. N6-(L-1,3-Dicarboxypropyl)-L-lysine + NAD+ + H2O <=> L-Glutamate + L-2-Aminoadipate 6-semialdehyde + NADH + H+ (R02313, EC 1.5.1.9). Catalysed by alpha-aminoadipic semialdehyde synthase: AASS.
3) L-2-Aminoadipate 6-semialdehyde => L-2-Aminoadipate. L-2-Aminoadipate 6-semialdehyde + NAD+ + H2O <=> L-2-Aminoadipate + NADH + H+ (R03102, EC 1.2.1.31). Catalysed by aldehyde dehydrogenase family 7 member A1: ALDH7A1 (117352532). Alternatively: L-2-Aminoadipate 6-semialdehyde + NADP+ + H2O <=> L-2-Aminoadipate + NADPH + H+ (R03103, EC 1.2.1.31). Catalysed by aldehyde dehydrogenase family 7 member A1: ALDH7A1.
4) L-2-Aminoadipate <=> 2-Oxoadipate. L-2-Aminoadipate + 2-Oxoglutarate <=> 2-Oxoadipate + L-Glutamate (R01939, EC 2.6.1.39). Catalysed by kynurenine/2-aminoadipate aminotransferase: AADAT (117359515).
5) 2-Oxoadipate + Enzyme N6-(lipoyl)lysine => [Dihydrolipoyllysine-residue succinyltransferase] S-glutaryldihydrolipoyllysine. 2-Oxoadipate + Enzyme N6-(lipoyl)lysine <=> [Dihydrolipoyllysine-residue succinyltransferase] S-glutaryldihydrolipoyllysine + CO2 (R01940, EC 1.2.4.-). Catalysed by 2-oxoadipate dehydrogenase E1 component: DHTKD1 (117366798). Alternatively: 2-Oxoadipate + Thiamin diphosphate <=> 4-Carboxy-1-hydroxybutyryl-ThPP + CO2 (R13166, EC 1.2.4.-). Catalysed by 2-oxoadipate dehydrogenase E1 component: DHTKD1. Then: 4-Carboxy-1-hydroxybutyryl-ThPP + Enzyme N6-(lipoyl)lysine <=> [Dihydrolipoyllysine-residue succinyltransferase] S-glutaryldihydrolipoyllysine + Thiamin diphosphate (R13167, EC 1.2.4.-). Catalysed by 2-oxoadipate dehydrogenase E1 component: DHTKD1.
6) [Dihydrolipoyllysine-residue succinyltransferase] S-glutaryldihydrolipoyllysine => Glutaryl-CoA. Glutaryl-CoA + Enzyme N6-(dihydrolipoyl)lysine <=> CoA + [Dihydrolipoyllysine-residue succinyltransferase] S-glutaryldihydrolipoyllysine (R02571, EC 2.3.1.61). Catalysed by 2-oxoglutarate dehydrogenase E2 component (dihydrolipoamide succinyltransferase): DLST (117363421).
  Alternative to steps 5-6: 2-Oxoadipate => Glutaryl-CoA. 2-Oxoadipate + CoA + NAD+ <=> Glutaryl-CoA + CO2 + NADH + H+ (R01933, EC 1.2.1.-). Catalysed by dihydrolipoyl dehydrogenase: DLD (117367287); 2-oxoglutarate dehydrogenase E2 component (dihydrolipoamide succinyltransferase): DLST; 2-oxoadipate dehydrogenase E1 component: DHTKD1.
7) New starting compound: Enzyme N6-(dihydrolipoyl)lysine => Enzyme N6-(lipoyl)lysine. Enzyme N6-(dihydrolipoyl)lysine + NAD+ <=> Enzyme N6-(lipoyl)lysine + NADH + H+ (R07618, EC 1.8.1.4). Catalysed by dihydrolipoyl dehydrogenase: DLD.
8) From the product of step 6: Glutaryl-CoA => Crotonoyl-CoA. Glutaryl-CoA + Electron-transferring flavoprotein <=> Crotonoyl-CoA + Reduced electron-transferring flavoprotein + CO2 (R02488, EC 1.3.8.6). Catalysed by glutaryl-CoA dehydrogenase: GCDH (117350843).
9) Crotonoyl-CoA => (S)-3-Hydroxybutanoyl-CoA. (S)-3-Hydroxybutanoyl-CoA <=> Crotonoyl-CoA + H2O (R03026, EC 4.2.1.17). Catalysed by enoyl-CoA hydratase: ECHS1 (117359923); enoyl-CoA hydratase / 3-hydroxyacyl-CoA dehydrogenase / 3,2-trans-enoyl-CoA isomerase: EHHADH (117360921); enoyl-CoA hydratase / long-chain 3-hydroxyacyl-CoA dehydrogenase: HADHA (117357410).
10) (S)-3-Hydroxybutanoyl-CoA <=> Acetoacetyl-CoA. (S)-3-Hydroxybutanoyl-CoA + NAD+ <=> Acetoacetyl-CoA + NADH + H+ (R01975, EC 1.1.1.35). Catalysed by 3-hydroxyacyl-CoA dehydrogenase: HADH (117365683); enoyl-CoA hydratase / 3-hydroxyacyl-CoA dehydrogenase / 3,2-trans-enoyl-CoA isomerase: EHHADH.

Further reactions
  Acetoacetyl-CoA => Acetyl-CoA. 2 Acetyl-CoA <=> CoA + Acetoacetyl-CoA (R00238, EC 2.3.1.9). Catalysed by acetyl-CoA C-acetyltransferase: ACAT2 (117357965), ACAT1 (117362454), 117366295.
  L-Pipecolate => (S)-2,3,4,5-Tetrahydropyridine-2-carboxylate. L-Pipecolate + Oxygen <=> (S)-2,3,4,5-Tetrahydropyridine-2-carboxylate + Hydrogen peroxide (R02204, EC 1.5.3.7). Catalysed by sarcosine oxidase / L-pipecolate oxidase: PIPOX (117349210).
  Protein lysine => Procollagen 5-hydroxy-L-lysine. Protein lysine + 2-Oxoglutarate + Oxygen <=> Procollagen 5-hydroxy-L-lysine + Succinate + CO2 (R03376, EC 1.14.11.4). Catalysed by procollagen-lysine,2-oxoglutarate 5-dioxygenase 1: PLOD1 (117349197); procollagen-lysine,2-oxoglutarate 5-dioxygenase 2: PLOD2 (117367108); lysyl hydroxylase/galactosyltransferase/glucosyltransferase: PLOD3 (117350186).
  Procollagen 5-hydroxy-L-lysine => 5-(D-Galactosyloxy)-L-lysine-procollagen. UDP-alpha-D-galactose + Procollagen 5-hydroxy-L-lysine <=> UDP + 5-(D-Galactosyloxy)-L-lysine-procollagen (R03380, EC 2.4.1.50). Catalysed by collagen beta-1,O-galactosyltransferase: COLGALT2 (117346957), COLGALT1 (117350640), CERCAM (117368370); lysyl hydroxylase/galactosyltransferase/glucosyltransferase: PLOD3.
  L-Hydroxylysine => 5-Phosphooxy-L-lysine. GTP + L-Hydroxylysine <=> GDP + 5-Phosphooxy-L-lysine (R03378, EC 2.7.1.81). Catalysed by hydroxylysine kinase: HYKK (117354396).
  5-Phosphooxy-L-lysine => L-2-Aminoadipate 6-semialdehyde. 5-Phosphooxy-L-lysine + H2O <=> L-2-Aminoadipate 6-semialdehyde + Ammonia + Orthophosphate (R10270, EC 4.2.3.134). Catalysed by 5-phosphonooxy-L-lysine phospho-lyase: PHYKPL (117351492).
  Protein lysine => Protein N6-methyl-L-lysine. Protein lysine + S-Adenosyl-L-methionine <=> Protein N6-methyl-L-lysine + S-Adenosyl-L-homocysteine (R03875, EC 2.1.1.354, 2.1.1.355, 2.1.1.356, 2.1.1.357, 2.1.1.359, 2.1.1.360, 2.1.1.361, 2.1.1.364, 2.1.1.367, 2.1.1.370, 2.1.1.371, 2.1.1.60). Catalysed by [histone H3]-lysine9 N-methyltransferase (ecotropic virus integration site 1 protein): MECOM (117366404); [histone H3]-lysine4 N-trimethyltransferase ASH1L: ASH1L (117350090); [histone H3]-lysine4 N-trimethyltransferase MLL1: KMT2A (117347268); [histone H3]-lysine4 N-trimethyltransferase MLL2: 117357250; [histone H3]-lysine4 N-trimethyltransferase MLL3: KMT2C (117354332); [histone H3]-lysine4 N-trimethyltransferase MLL5: KMT2E (117367034); [histone H3]-lysine9 N-trimethyltransferase SUV39H: SUV39H1 (117349866), SUV39H2 (117366471); [histone H3]-lysine9 N-trimethyltransferase EHMT: EHMT2 (117346551), EHMT1 (117368109); [histone H3]-lysine4 N-trimethyltransferase SETD1: SETD1A (117361385), 117364226, SETD1B (117364645); [histone H3]-lysine36 N-trimethyltransferase: SETD2 (117354403); [histone H3]-lysine36 N-dimethyltransferase NSD2: NSD2 (117363357); [histone H3]-lysine4 N-dimethyltransferase / [histone H3]-lysine27 N-dimethyltransferase: NSD3 (117362351); [histone H3]-lysine4/36 N-trimethyltransferase SMYD: SMYD2 (117357242), SMYD3 (117357679), SMYD1 (117363838); [histone H3]-lysine79 N-trimethyltransferase: DOT1L (117364629); [histone H4]-lysine20 N-methyltransferase SETD8: 117352297, KMT5A (117365706); [histone H3]-lysine27 N-trimethyltransferase EZH2: EZH2 (117353865); [histone H3]-lysine4 N-methyltransferase: SETD7 (117358068); [histone H3]-lysine9 N-trimethyltransferase PRDM2: PRDM2 (117349056); [histone H3]-lysine36 N-dimethyltransferase SETMAR: 117347655, 117348239, 117352047; [histone H3]-lysine4 N-trimethyltransferase MLL4: KMT2B (117369214); [histone H3]-lysine36 N-dimethyltransferase NSD1: NSD1 (117351507); [histone H3]-lysine27 N-trimethyltransferase EZH1: EZH1 (117347407); calmodulin-lysine N-methyltransferase: CAMKMT (117356905); [histone H4]-lysine20 N-methyltransferase PRDM6: PRDM6 (117352539); [histone H3]-lysine9 N-methyltransferase: PRDM16 (117349064).
  Protein N6-methyl-L-lysine => Protein N6,N6-dimethyl-L-lysine. S-Adenosyl-L-methionine + Protein N6-methyl-L-lysine <=> S-Adenosyl-L-homocysteine + Protein N6,N6-dimethyl-L-lysine (R04866, EC 2.1.1.354, 2.1.1.355, 2.1.1.356, 2.1.1.357, 2.1.1.359, 2.1.1.360, 2.1.1.362, 2.1.1.370, 2.1.1.371, 2.1.1.60). Catalysed by [histone H3]-lysine4 N-trimethyltransferase ASH1L: ASH1L; [histone H3]-lysine4 N-trimethyltransferase MLL1: KMT2A; [histone H3]-lysine4 N-trimethyltransferase MLL2: 117357250; [histone H3]-lysine4 N-trimethyltransferase MLL3: KMT2C; [histone H3]-lysine4 N-trimethyltransferase MLL5: KMT2E; [histone H3]-lysine9 N-trimethyltransferase SUV39H: SUV39H1, SUV39H2; [histone H3]-lysine9 N-trimethyltransferase EHMT: EHMT2, EHMT1; [histone H3]-lysine4 N-trimethyltransferase SETD1: SETD1A, 117364226, SETD1B; [histone H3]-lysine36 N-trimethyltransferase: SETD2; [histone H3]-lysine36 N-dimethyltransferase NSD2: NSD2; [histone H3]-lysine4 N-dimethyltransferase / [histone H3]-lysine27 N-dimethyltransferase: NSD3; [histone H3]-lysine4/36 N-trimethyltransferase SMYD: SMYD2, SMYD3, SMYD1; [histone H3]-lysine79 N-trimethyltransferase: DOT1L; [histone H4]-N-methyl-L-lysine20 N-methyltransferase: KMT5B (117352111), KMT5C (117368145); [histone H3]-lysine27 N-trimethyltransferase EZH2: EZH2; [histone H3]-lysine9 N-trimethyltransferase PRDM2: PRDM2; [histone H3]-lysine36 N-dimethyltransferase SETMAR: 117347655, 117348239, 117352047; [histone H3]-lysine4 N-trimethyltransferase MLL4: KMT2B; [histone H3]-lysine36 N-dimethyltransferase NSD1: NSD1; [histone H3]-lysine27 N-trimethyltransferase EZH1: EZH1; calmodulin-lysine N-methyltransferase: CAMKMT.
  Protein N6,N6-dimethyl-L-lysine => Protein N6,N6,N6-trimethyl-L-lysine. S-Adenosyl-L-methionine + Protein N6,N6-dimethyl-L-lysine <=> S-Adenosyl-L-homocysteine + Protein N6,N6,N6-trimethyl-L-lysine (R04867, EC 2.1.1.354, 2.1.1.355, 2.1.1.356, 2.1.1.359, 2.1.1.360, 2.1.1.366, 2.1.1.60). Catalysed by [histone H3]-lysine4 N-trimethyltransferase ASH1L: ASH1L; [histone H3]-lysine4 N-trimethyltransferase MLL1: KMT2A; [histone H3]-lysine4 N-trimethyltransferase MLL2: 117357250; [histone H3]-lysine4 N-trimethyltransferase MLL3: KMT2C; [histone H3]-lysine4 N-trimethyltransferase MLL5: KMT2E; [histone H3]-lysine9 N-trimethyltransferase SUV39H: SUV39H1, SUV39H2; [histone H3]-lysine9 N-trimethyltransferase EHMT: EHMT2, EHMT1; [histone H3]-N6,N6-dimethyl-lysine9 N-methyltransferase: SETDB1 (117349981); [histone H3]-lysine4 N-trimethyltransferase SETD1: SETD1A, 117364226, SETD1B; [histone H3]-lysine36 N-trimethyltransferase: SETD2; [histone H3]-lysine36 N-dimethyltransferase NSD2: NSD2; [histone H3]-lysine4 N-dimethyltransferase / [histone H3]-lysine27 N-dimethyltransferase: NSD3; [histone H3]-lysine4/36 N-trimethyltransferase SMYD: SMYD2, SMYD3, SMYD1; [histone H3]-lysine79 N-trimethyltransferase: DOT1L; [histone H3]-lysine27 N-trimethyltransferase EZH2: EZH2; [histone H3]-lysine9 N-trimethyltransferase PRDM2: PRDM2; [histone H3]-lysine4 N-trimethyltransferase MLL4: KMT2B; [histone H3]-lysine36 N-dimethyltransferase NSD1: NSD1; [histone H3]-lysine27 N-trimethyltransferase EZH1: EZH1; calmodulin-lysine N-methyltransferase: CAMKMT.
  N6,N6,N6-Trimethyl-L-lysine => (3S)-3-Hydroxy-N6,N6,N6-trimethyl-L-lysine. N6,N6,N6-Trimethyl-L-lysine + 2-Oxoglutarate + Oxygen <=> (3S)-3-Hydroxy-N6,N6,N6-trimethyl-L-lysine + Succinate + CO2 (R03451, EC 1.14.11.8). Catalysed by trimethyllysine dioxygenase: TMLHE (117361647).
  4-Trimethylammoniobutanal => 4-Trimethylammoniobutanoate. 4-Trimethylammoniobutanal + NAD+ + H2O <=> 4-Trimethylammoniobutanoate + NADH + H+ (R03283, EC 1.2.1.3, 1.2.1.47). Catalysed by aldehyde dehydrogenase (NAD+): ALDH3A2 (117348868), ALDH2 (117365040), ALDH16A1 (117367818); aldehyde dehydrogenase family 9 member A1: ALDH9A1 (117367636); aldehyde dehydrogenase family 7 member A1: ALDH7A1.
  4-Trimethylammoniobutanoate => Carnitine. 4-Trimethylammoniobutanoate + 2-Oxoglutarate + Oxygen <=> Carnitine + Succinate + CO2 (R02397, EC 1.14.11.1). Catalysed by gamma-butyrobetaine dioxygenase: BBOX1 (117351964).

The pathway described above: Lysine degradation - Geotrypetes seraphini (Gaboon caecilian)
KEGG pathway gsh00310
Class: Metabolism > Amino acid metabolism

Modules complete in this genome
  Lysine degradation, lysine => saccharopine => acetoacetyl-CoA (M00032)
